Lipid metabolism > fatty acid metabolism > endoplasmic reticulum-localized fatty acid elongase (FAE) system > fatty acid elongation complex > 3-ketoacyl-CoA reductase (KCR)
Beta vulgaris subsp. vulgaris, MapMan bin assignment (MapMan store resource 534)

Identifier: 5.1.6.1.2
Parent bin: Lipid metabolism > fatty acid metabolism > endoplasmic reticulum-localized fatty acid elongase (FAE) system > fatty acid elongation complex

Genes assigned to this bin (2):
- bv6_147520_hpum
- bv6_147510_ttap
